Organism: Haloferax mucosum ATCC BAA-1512. Proteins placed by automatic annotation (unreviewed entries).

Sub-pathway: L-histidine from 5-phospho-alpha-D-ribose 1-diphosphate
Step 1 of 9: ATP phosphoribosyltransferase (EC 2.4.2.17). Genes: hisG (C440_08647, M0IGE9)
  1-(5-phospho-beta-D-ribosyl)-ATP + diphosphate = 5-phospho-alpha-D-ribose 1-diphosphate + ATP [RHEA:18473]
Step 2 of 9: phosphoribosyl-ATP diphosphatase (EC 3.6.1.31). Genes: hisE (C440_07202, M0IG64)
  1-(5-phospho-beta-D-ribosyl)-ATP + H2O = 1-(5-phospho-beta-D-ribosyl)-5'-AMP + diphosphate + H(+) [RHEA:22828]
Step 3 of 9: phosphoribosyl-AMP cyclohydrolase (EC 3.5.4.19). Genes: hisI (C440_09527, M0IHH3)
  1-(5-phospho-beta-D-ribosyl)-5'-AMP + H2O = 1-(5-phospho-beta-D-ribosyl)-5-[(5-phospho-beta-D-ribosylamino)methylideneamino]imidazole-4-carboxamide [RHEA:20049]
Step 4 of 9: 1-(5-phosphoribosyl)-5-[(5-phosphoribosylamino)methylideneamino]imidazole-4-carboxamide isomerase (EC 5.3.1.16). Genes: hisA (C440_09547, M0IGW0)
  1-(5-phospho-beta-D-ribosyl)-5-[(5-phospho-beta-D-ribosylamino)methylideneamino]imidazole-4-carboxamide = 5-[(5-phospho-1-deoxy-D-ribulos-1-ylimino)methylamino]-1-(5-phospho-beta-D-ribosyl)imidazole-4-carboxamide [RHEA:15469]
Step 5 of 9: imidazole glycerol-phosphate synthase (EC 4.3.2.10). Genes: hisF (C440_14499, M0I6D3)
  5-[(5-phospho-1-deoxy-D-ribulos-1-ylimino)methylamino]-1-(5-phospho-beta-D-ribosyl)imidazole-4-carboxamide + L-glutamine = D-erythro-1-(imidazol-4-yl)glycerol 3-phosphate + 5-amino-1-(5-phospho-beta-D-ribosyl)imidazole-4-carboxamide + L-glutamate + H(+) [RHEA:24793]
Step 5 of 9: imidazole glycerol-phosphate synthase (EC 4.3.2.10); glutaminase (EC 3.5.1.2). Genes: hisH (C440_07137, M0IDH1)
  5-[(5-phospho-1-deoxy-D-ribulos-1-ylimino)methylamino]-1-(5-phospho-beta-D-ribosyl)imidazole-4-carboxamide + L-glutamine = D-erythro-1-(imidazol-4-yl)glycerol 3-phosphate + 5-amino-1-(5-phospho-beta-D-ribosyl)imidazole-4-carboxamide + L-glutamate + H(+) [RHEA:24793]
  L-glutamine + H2O = L-glutamate + NH4(+) [RHEA:15889]
Step 6 of 9: imidazoleglycerol-phosphate dehydratase (EC 4.2.1.19). Genes: hisB (C440_09562, M0IEW1)
  D-erythro-1-(imidazol-4-yl)glycerol 3-phosphate = 3-(imidazol-4-yl)-2-oxopropyl phosphate + H2O [RHEA:11040]
Step 7 of 9: histidinol-phosphate transaminase (EC 2.6.1.9). Genes: hisC (C440_13199, M0I5M6)
  L-histidinol phosphate + 2-oxoglutarate = 3-(imidazol-4-yl)-2-oxopropyl phosphate + L-glutamate [RHEA:23744]
Step 9 of 9: histidinol dehydrogenase (EC 1.1.1.23). Genes: hisD (C440_10813, M0IBH6)
  L-histidinol + 2 NAD(+) + H2O = L-histidine + 2 NADH + 3 H(+) [RHEA:20641]

Pathway: L-histidine biosynthesis (amino-acid biosynthesis) in Haloferax mucosum ATCC BAA-1512.
